Glycolysis / Gluconeogenesis - Parasphaerochaeta coccoides
KEGG pathway scc00010
Organism: Parasphaerochaeta coccoides (Prokaryotes > Bacteria > Spirochaetota > Parasphaerochaeta)
Projected from a reference pathway through KEGG orthologs, so not all of it need apply to this organism.
Class: Metabolism > Carbohydrate metabolism

## Glycolysis (Embden-Meyerhof pathway), glucose => pyruvate (module M00001, complete in this genome)
(1) alpha-D-Glucose => alpha-D-Glucose 6-phosphate. ATP + alpha-D-Glucose <=> ADP + alpha-D-Glucose 6-phosphate (R01786, EC 2.7.1.1, 2.7.1.2). Catalysed by hexokinase: Spico_1061; glucokinase: Spico_0094, Spico_1622.
(2) alpha-D-Glucose 6-phosphate <=> D-Fructose 6-phosphate (R13199, EC 5.3.1.9). Catalysed by glucose-6-phosphate isomerase: Spico_1786; glucose-6-phosphate isomerase, archaeal: Spico_0010.
(3) D-Fructose 6-phosphate => D-Fructose 1,6-bisphosphate. ATP + D-Fructose 6-phosphate <=> ADP + D-Fructose 1,6-bisphosphate (R00756, EC 2.7.1.11). Catalysed by 6-phosphofructokinase 1: Spico_1788.
(4) D-Fructose 1,6-bisphosphate <=> Glycerone phosphate + D-Glyceraldehyde 3-phosphate (R01068, EC 4.1.2.13). Catalysed by fructose-bisphosphate aldolase, class I: Spico_1607; fructose-bisphosphate aldolase, class II: Spico_0925.
(5) Glycerone phosphate <=> D-Glyceraldehyde 3-phosphate. D-Glyceraldehyde 3-phosphate <=> Glycerone phosphate (R01015, EC 5.3.1.1). Catalysed by triosephosphate isomerase (TIM): Spico_0473.
(6) D-Glyceraldehyde 3-phosphate <=> 3-Phospho-D-glyceroyl phosphate. D-Glyceraldehyde 3-phosphate + Orthophosphate + NAD+ <=> 3-Phospho-D-glyceroyl phosphate + NADH + H+ (R01061, EC 1.2.1.12, 1.2.1.59). Catalysed by glyceraldehyde 3-phosphate dehydrogenase (phosphorylating): Spico_0471; glyceraldehyde-3-phosphate dehydrogenase (NAD(P)+) (phosphorylating): Spico_0086. Alternatively: D-Glyceraldehyde 3-phosphate + Orthophosphate + NADP+ <=> 3-Phospho-D-glyceroyl phosphate + NADPH + H+ (R01063, EC 1.2.1.59). Catalysed by glyceraldehyde-3-phosphate dehydrogenase (NAD(P)+) (phosphorylating): Spico_0086.
(7) 3-Phospho-D-glyceroyl phosphate <=> 3-Phospho-D-glycerate. ATP + 3-Phospho-D-glycerate <=> ADP + 3-Phospho-D-glyceroyl phosphate (R01512, EC 2.7.2.3). Catalysed by phosphoglycerate kinase: Spico_0087, Spico_0472.
(8) 3-Phospho-D-glycerate <=> 2-Phospho-D-glycerate. 2-Phospho-D-glycerate <=> 3-Phospho-D-glycerate (R01518, EC 5.4.2.11). Catalysed by 2,3-bisphosphoglycerate-dependent phosphoglycerate mutase: Spico_0424.
(9) 2-Phospho-D-glycerate <=> Phosphoenolpyruvate. 2-Phospho-D-glycerate <=> Phosphoenolpyruvate + H2O (R00658, EC 4.2.1.11). Catalysed by enolase 1/2/3: Spico_1187.
(10) Phosphoenolpyruvate => Pyruvate. ATP + Pyruvate <=> ADP + Phosphoenolpyruvate (R00200, EC 2.7.1.40). Catalysed by pyruvate kinase: Spico_0349.

## Pyruvate oxidation, pyruvate => acetyl-CoA (module M00307, complete in this genome)
(1) Pyruvate + Thiamin diphosphate => 2-(alpha-Hydroxyethyl)thiamine diphosphate. Reaction R00014. No gene is listed for this step.
(2) 2-(alpha-Hydroxyethyl)thiamine diphosphate + Enzyme N6-(lipoyl)lysine => [Dihydrolipoyllysine-residue acetyltransferase] S-acetyldihydrolipoyllysine + Thiamin diphosphate. Reaction R03270. No gene is listed for this step.
(3) [Dihydrolipoyllysine-residue acetyltransferase] S-acetyldihydrolipoyllysine <=> Acetyl-CoA + Enzyme N6-(dihydrolipoyl)lysine. Acetyl-CoA + Enzyme N6-(dihydrolipoyl)lysine <=> CoA + [Dihydrolipoyllysine-residue acetyltransferase] S-acetyldihydrolipoyllysine (R02569, EC 2.3.1.12). Catalysed by pyruvate dehydrogenase E2 component (dihydrolipoyllysine-residue acetyltransferase): Spico_1653.
- Alternative to steps 1-3: Pyruvate => Acetyl-CoA. Pyruvate + CoA + NAD+ <=> Acetyl-CoA + CO2 + NADH + H+ (R00209, EC 1.2.1.104). Catalysed by dihydrolipoyl dehydrogenase: Spico_1652; pyruvate dehydrogenase E2 component (dihydrolipoyllysine-residue acetyltransferase): Spico_1653. Alternatively: 2 Reduced ferredoxin + Acetyl-CoA + CO2 + 2 H+ <=> 2 Oxidized ferredoxin + Pyruvate + CoA (R01196, EC 1.2.7.1). Catalysed by pyruvate-ferredoxin/flavodoxin oxidoreductase: Spico_1805. Alternatively: Pyruvate + CoA + Oxidized flavodoxin <=> Acetyl-CoA + CO2 + Reduced flavodoxin (R10866, EC 1.2.8.1). Catalysed by pyruvate-ferredoxin/flavodoxin oxidoreductase: Spico_1805.
(4) Enzyme N6-(dihydrolipoyl)lysine <=> Enzyme N6-(lipoyl)lysine. Enzyme N6-(dihydrolipoyl)lysine + NAD+ <=> Enzyme N6-(lipoyl)lysine + NADH + H+ (R07618, EC 1.8.1.4). Catalysed by dihydrolipoyl dehydrogenase: Spico_1652.

## Gluconeogenesis, oxaloacetate => fructose-6P (module M00003, partly present)
(1) Oxaloacetate => Phosphoenolpyruvate. GTP + Oxaloacetate <=> GDP + Phosphoenolpyruvate + CO2 (R00431, EC 4.1.1.32). Catalysed by phosphoenolpyruvate carboxykinase (GTP): Spico_1316. Alternatively: ITP + Oxaloacetate <=> IDP + Phosphoenolpyruvate + CO2 (R00726, EC 4.1.1.32). Catalysed by phosphoenolpyruvate carboxykinase (GTP): Spico_1316.
(2) Phosphoenolpyruvate <=> 2-Phospho-D-glycerate. Reaction R00658 (Spico_1187), as in step 9 of module M00001.
(3) 2-Phospho-D-glycerate <=> 3-Phospho-D-glycerate. Reaction R01518 (Spico_0424), as in step 8 of module M00001.
(4) 3-Phospho-D-glycerate <=> 3-Phospho-D-glyceroyl phosphate. Reaction R01512 (Spico_0087, Spico_0472), as in step 7 of module M00001.
(5) 3-Phospho-D-glyceroyl phosphate <=> D-Glyceraldehyde 3-phosphate. Reaction R01061 (Spico_0471, Spico_0086), as in step 6 of module M00001. Alternatively: Reaction R01063 (Spico_0086), as in step 6 of module M00001.
(6) D-Glyceraldehyde 3-phosphate <=> Glycerone phosphate. Reaction R01015 (Spico_0473), as in step 5 of module M00001.
(7) Glycerone phosphate + D-Glyceraldehyde 3-phosphate <=> D-Fructose 1,6-bisphosphate. Reaction R01068 (Spico_1607, Spico_0925), as in step 4 of module M00001.
(8) D-Fructose 1,6-bisphosphate => D-Fructose 6-phosphate. Reaction R00762. No gene is listed for this step.

## Further reactions
- alpha-D-Glucose <=> beta-D-Glucose (R01602, EC 5.1.3.3). Catalysed by aldose 1-epimerase: Spico_0968.
- beta-D-Glucose => beta-D-Glucose 6-phosphate. ATP + beta-D-Glucose <=> ADP + beta-D-Glucose 6-phosphate (R01600, EC 2.7.1.1, 2.7.1.2). Catalysed by hexokinase: Spico_1061; glucokinase: Spico_0094, Spico_1622.
- alpha-D-Glucose 6-phosphate <=> beta-D-Glucose 6-phosphate (R02739, EC 5.3.1.9). Catalysed by glucose-6-phosphate isomerase: Spico_1786; glucose-6-phosphate isomerase, archaeal: Spico_0010.
- alpha-D-Glucose 6-phosphate <=> beta-D-Fructose 6-phosphate (R02740, EC 5.3.1.9). Catalysed by glucose-6-phosphate isomerase: Spico_1786; glucose-6-phosphate isomerase, archaeal: Spico_0010.
- D-Fructose 6-phosphate <=> D-Fructose 1,6-bisphosphate. Diphosphate + D-Fructose 6-phosphate <=> Orthophosphate + D-Fructose 1,6-bisphosphate (R00764, EC 2.7.1.90). Catalysed by diphosphate-dependent phosphofructokinase: Spico_0889.
- Pyruvate <=> Phosphoenolpyruvate. ATP + Pyruvate + Orthophosphate <=> AMP + Phosphoenolpyruvate + Diphosphate (R00206, EC 2.7.9.1). Catalysed by pyruvate, orthophosphate dikinase: Spico_0628.
- Acetate => Acetyl-CoA. ATP + Acetate + CoA <=> AMP + Diphosphate + Acetyl-CoA (R00235, EC 6.2.1.1). Catalysed by acetyl-CoA synthetase: Spico_1567.
- Acetaldehyde <=> Acetate. Acetaldehyde + NAD+ + H2O <=> Acetate + NADH + H+ (R00710, EC 1.2.1.3). Catalysed by aldehyde dehydrogenase (NAD+): Spico_0892.
- (S)-Lactate <=> Pyruvate. (S)-Lactate + NAD+ <=> Pyruvate + NADH + H+ (R00703, EC 1.1.1.27). Catalysed by L-lactate dehydrogenase: Spico_1643.
- Ethanol <=> Acetaldehyde. Ethanol + NAD+ <=> Acetaldehyde + NADH + H+ (R00754, EC 1.1.1.1). Catalysed by acetaldehyde dehydrogenase / alcohol dehydrogenase: alcohol dehydrogenase AdhE (Spico_0344).
- D-Glucose 1-phosphate => alpha-D-Glucose. D-Glucose 1-phosphate + H2O <=> alpha-D-Glucose + Orthophosphate (R00947, EC 3.1.3.10). Catalysed by glucose-1-phosphatase: Spico_0176.
- D-Glucose 1-phosphate <=> alpha-D-Glucose 6-phosphate (R00959, EC 5.4.2.2). Catalysed by phosphoglucomutase: Spico_1017.

## Modules complete in this genome
- Glycolysis, core module involving three-carbon compounds (M00002)
- Glycolysis (Embden-Meyerhof pathway), glucose => pyruvate (M00001)
- Pyruvate oxidation, pyruvate => acetyl-CoA (M00307)
